EMBL GEMs Marinomonas atlantica Cmf 18 22: Glycolysis / Gluconeogenesis
Organism: Marinomonas atlantica Cmf 18 22
21 reactions and 26 genes.
The model file names no subsystems; reactions are grouped by the subsystem or pathway that their identifiers have in BiGG, VMH, KEGG or MetaCyc, so a group may be only a fragment of its pathway.

1. Alcohol dehydrogenase (ethanol, NADP) (ALCD2y), EC 1.1.1.1, 1.1.1.184, 1.1.1.2
   Ethanol + NADP+ ⇌ Acetaldehyde + H+ + NADPH  (cytosol)
   Genes: WP_067036609.1 or WP_067098467.1

2. Enolase (ENO), EC 4.2.1.11
   D-Glycerate 2-phosphate ⇌ H2O + Phosphoenolpyruvate  (cytosol)
   Genes: WP_067102128.1

3. Pyruvate kinase (PYK), EC 2.7.1.40
   ADP + H+ + Phosphoenolpyruvate → ATP + Pyruvate  (cytosol)
   Genes: WP_067095104.1 or WP_067100647.1

4. Pyruvate dehydrogenase (PDH), EC 2.3.1.12
   CoA + NAD+ + Pyruvate → Acetyl-CoA + CO2 + NADH  (cytosol)
   Genes: WP_067097330.1 and WP_067099364.1 and WP_067099366.1

5. Phosphoenolpyruvate synthase (PPS), EC 2.7.9.2
   ATP + H2O + Pyruvate → AMP + 2 H+ + Phosphoenolpyruvate + Phosphate  (cytosol)
   Genes: WP_067096834.1

6. Fructose-bisphosphate aldolase (FBA), EC 4.1.2.13
   D-Fructose 1,6-bisphosphate ⇌ Dihydroxyacetone phosphate + Glyceraldehyde 3-phosphate  (cytosol)
   Genes: WP_067101183.1

7. Triose-phosphate isomerase (TPI), EC 5.3.1.1
   Dihydroxyacetone phosphate ⇌ Glyceraldehyde 3-phosphate  (cytosol)
   Genes: WP_067095337.1

8. Glyceraldehyde-3-phosphate dehydrogenase (GAPD), EC 1.2.1.59
   Glyceraldehyde 3-phosphate + NAD+ + Phosphate ⇌ 3-Phospho-D-glyceroyl phosphate + H+ + NADH  (cytosol)
   Genes: WP_067094026.1 or WP_067095107.1 or WP_067101788.1

9. Glyceraldehyde-3-phosphate dehydrogenase (NAD(P)+) (phosphorylating) (GAPDi_nadp), EC 1.2.1.59
   3-Phospho-D-glyceroyl phosphate + H+ + NADPH → Glyceraldehyde 3-phosphate + NADP+ + Phosphate  (cytosol)
   Genes: WP_067094026.1

10. Phosphoglycerate kinase (PGK), EC 2.7.2.3
   3-Phospho-D-glycerate + ATP ⇌ 3-Phospho-D-glyceroyl phosphate + ADP  (cytosol)
   Genes: WP_067101186.1

11. Fructose-bisphosphatase (FBP), EC 3.1.3.11
   D-Fructose 1,6-bisphosphate + H2O → D-Fructose 6-phosphate + Phosphate  (cytosol)
   Genes: WP_067101634.1 or WP_082856484.1

12. Glucose-6-phosphate isomerase (PGI), EC 5.3.1.9
   D-Glucose 6-phosphate ⇌ D-Fructose 6-phosphate  (cytosol)
   Genes: WP_067094936.1

13. Glycine-cleavage complex (GCCc), EC 1.8.1.4
   NAD+ + Dihydrolipolprotein → H+ + NADH + Lipoylprotein  (cytosol)

14. Hexokinase (D-glucose:ATP) (HEX1), EC 2.7.1.2
   ATP + D-Glucose → ADP + D-Glucose 6-phosphate + H+  (cytosol)
   Genes: WP_067095408.1

15. Phosphoglycerate mutase (PGM), EC 5.4.2.12
   D-Glycerate 2-phosphate ⇌ 3-Phospho-D-glycerate  (cytosol)
   Genes: WP_067095210.1 or WP_067100997.1

16. 1,4-alpha-glucan branching enzyme (glycogen -> bglycogen) (GLBRAN2), EC 2.4.1.18
   Glycogen → Branching glycogen  (cytosol)
   Genes: WP_067096903.1

17. Glycogen phosphorylase (GLCP2), EC 2.4.1.1
   Branching glycogen + Phosphate → D-Glucose 1-phosphate  (cytosol)
   Genes: WP_067101566.1

18. Glucose-1-phosphate adenylyltransferase (GLGC), EC 2.7.7.27
   ATP + D-Glucose 1-phosphate + H+ → ADPglucose + Diphosphate  (cytosol)
   Genes: WP_067096044.1

19. Glycogen synthase (ADPGlc) (GLCS1), EC 2.4.1.21
   ADPglucose → ADP + Glycogen + H+  (cytosol)
   Genes: WP_067096041.1

20. Glycogen phosphorylase (GLCP)
   Glycogen + Phosphate → D-Glucose 1-phosphate  (cytosol)
   Genes: WP_067096903.1 or WP_067101566.1

21. Glycogen debranching enzyme (bglycogen -> glycogen) (GLDBRAN2), EC 2.4.1.18
   Branching glycogen → Glycogen  (cytosol)
   Genes: WP_067096900.1

Genes: WP_067036609.1, WP_067098467.1, WP_067102128.1, WP_067101183.1, WP_067101634.1, WP_082856484.1, WP_067094026.1, WP_067095107.1, WP_067101788.1, WP_067096903.1, WP_067101566.1, WP_067096041.1, WP_067096900.1, WP_067096044.1, WP_067095408.1, WP_067097330.1, WP_067099364.1, WP_067099366.1, WP_067094936.1, WP_067101186.1, WP_067095210.1, WP_067100997.1, WP_067096834.1, WP_067095104.1, WP_067100647.1, WP_067095337.1